MapMan bin: External stimuli response > light > red/far red light > substrate adaptor module of CUL4-DDB1 ubiquitin ligase complex > regulator component SPA
Species: Sequoiadendron giganteum
Database: MapMan bin assignment (PLAZA 5.0)
Identifier: 26.1.1.3.2
Parent bin: External stimuli response > light > red/far red light > substrate adaptor module of CUL4-DDB1 ubiquitin ligase complex

Genes assigned to this bin (1):
- SEGI_04250
